UDP-glucose 4-epimerase (gale-1, UniProt O62107)

Organism: Caenorhabditis elegans
EC: 5.1.3.2; 5.1.3.7
Copies in the complex: 2

Reactions catalysed
Uridine diphosphate glucose + Galactose 1-phosphate <=> Uridine diphosphategalactose + Glucose 1-phosphate

Function
Catalyzes two distinct but analogous reactions: the reversible epimerization of UDP-glucose to UDP-galactose and the reversible epimerization of UDP-N-acetylglucosamine to UDP-N-acetylgalactosamine. The reaction with UDP-Gal plays a critical role in the Leloir pathway of galactose catabolism in which galactose is converted to the glycolytic intermediate glucose 6-phosphate. It contributes to the catabolism of dietary galactose and enables the endogenous biosynthesis of both UDP-Gal and UDP-GalNAc when exogenous sources are limited. Both UDP-sugar interconversions are important for the synthesis of glycoproteins and glycolipids.